One subsystem of EMBL GEMs Kozakia baliensis DSM 14400, a genome-scale metabolic model of Kozakia baliensis DSM 14400: 31 reactions and 21 genes.
The model file names no subsystems; reactions are grouped by the subsystem or pathway that their identifiers have in BiGG, VMH, KEGG or MetaCyc, so a group may be only a fragment of its pathway.

1. Arsenate reductase, EC 1.20.4.1
   Arsenate + 2 Reduced glutathione => Arsenite + Oxidized glutathione + H2O  (cytosol)

2. Calcium / sodium antiporter (1:1)
   Calcium [cytosol] + Sodium [periplasm] <=> Sodium [cytosol] + Calcium [periplasm]

3. Chloride transport out via proton antiport (2:1) (periplasm)
   H+ [cytosol] + 2 Chloride [periplasm] => 2 Chloride [cytosol] + H+ [periplasm]
   Genes: WP_070401799.1

4. Cuprous Oxidase (Cu+1), EC 1.16.3
   4 Cu+ + 4 H+ + O2 => 4 Cu2+ + 2 H2O  (periplasm)
   Genes: WP_070401848.1

5. FMNH2-dependent monooxygenase, EC 1.14.14.5
   Reduced FMN + Isethionic acid + O2 => FMN + Glycolaldehyde + H+ + H2O + Sulfite  (cytosol)
   Genes: WP_070401941.1

6. FMNH2-dependent monooxygenase (methanesulfonate), EC 1.14.14.5
   Reduced FMN + Methanesulfonate + O2 => Formaldehyde + FMN + H+ + H2O + Sulfite  (cytosol)
   Genes: WP_070401941.1

7. FMNH2-dependent monooxygenase (ethanesulfonate)
   Ethanesulfonate + Reduced FMN + O2 => Acetaldehyde + FMN + H+ + H2O + Sulfite  (cytosol)
   Genes: WP_070401941.1

8. FMNH2-dependent monooxygenase (butanesulfonate), EC 1.14.14.5
   Butanesulfonate + Reduced FMN + O2 => Butanal + FMN + H+ + H2O + Sulfite  (cytosol)
   Genes: WP_070401941.1

9. FMNH2-dependent monooxygenase (sulfoacetate)
   Reduced FMN + O2 + Sulfoacetate => FMN + Glyoxylate + H+ + H2O + Sulfite  (cytosol)
   Genes: WP_070401941.1

10. Potassium transport in via proton symport (periplasm)
   H+ [periplasm] + Potassium [periplasm] => H+ [cytosol] + Potassium [cytosol]
   Genes: WP_070401998.1

11. Magnesium (+2) transport in via diffusion
   Magnesium [periplasm] => Magnesium [cytosol]
   Genes: WP_070403486.1

12. Magnesium (Mg+2) ABC transporter (ubtake, periplasm), EC 3.6.3.2
   ATP [cytosol] + H2O [cytosol] + Magnesium [periplasm] => ADP [cytosol] + H+ [cytosol] + Magnesium [cytosol] + Phosphate [cytosol]
   Genes: WP_083278474.1

13. Manganese (Mn+2) transport out via proton antiport (periplasm)
   Mn2+ [cytosol] + H+ [periplasm] => H+ [cytosol] + Mn2+ [periplasm]
   Genes: WP_070401800.1 or WP_070401801.1

14. Sodium transport out via proton antiport (cytoplasm to periplasm)
   Sodium [cytosol] + H+ [periplasm] => H+ [cytosol] + Sodium [periplasm]
   Genes: WP_070402565.1 or WP_070403937.1 or WP_070404149.1

15. Ammonia reversible transport (periplasm)
   Ammonium [periplasm] <=> Ammonium [cytosol]
   Genes: WP_083278563.1 (can also be spontaneous)

16. Nitrite transport in via proton symport, reversible (periplasm)
   H+ [periplasm] + Nitrite [periplasm] <=> H+ [cytosol] + Nitrite [cytosol]
   Genes: WP_083278561.1

17. O2 transport via diffusion (periplasm)
   O2 [periplasm] <=> O2 [cytosol]
   Genes: none (spontaneous)

18. Phosphate reversible transport via symport (periplasm)
   H+ [periplasm] + Phosphate [periplasm] <=> H+ [cytosol] + Phosphate [cytosol]
   Genes: WP_083278554.1

19. Phosphate transport via ABC system (uptake, periplasm), EC 3.6.3.27
   ATP [cytosol] + H2O [cytosol] + Phosphate [periplasm] => ADP [cytosol] + H+ [cytosol] + 2 Phosphate [cytosol]
   Genes: WP_051625810.1 and WP_070403026.1 and WP_070403030.1 and WP_070403031.1

20. Sulfate transport in via proton symport (periplasm to cytoplasm)
   H+ [periplasm] + Sulfate [periplasm] => H+ [cytosol] + Sulfate [cytosol]

21. Zinc (Zn+2) transport out via proton antiport (periplasm)
   Zinc [cytosol] + H+ [periplasm] => H+ [cytosol] + Zinc [periplasm]
   Genes: WP_070401800.1 or WP_070401801.1

22. Cadmium (Cd+2) transport out via proton antiport (periplasm)
   Cadmium [cytosol] + H+ [periplasm] => H+ [cytosol] + Cadmium [periplasm]
   Genes: WP_070401800.1 or WP_070401801.1

23. Cadmium (+2) transport in via permease (no H+)
   Cadmium [periplasm] => Cadmium [cytosol]

24. Cobalt (Co+2) transport out via proton antiport (periplasm)
   Co2+ [cytosol] + H+ [periplasm] => H+ [cytosol] + Co2+ [periplasm]
   Genes: WP_070401800.1 or WP_070401801.1

25. Cobalt transport in via permease (no H+)
   Co2+ [periplasm] => Co2+ [cytosol]
   Genes: WP_070403486.1

26. Iron (II) transport via ABC system (periplasm)
   ATP [cytosol] + H2O [cytosol] + Fe2+ [periplasm] => ADP [cytosol] + Fe2+ [cytosol] + H+ [cytosol] + Phosphate [cytosol]
   Genes: WP_070402792.1 or WP_070403422.1

27. Iron (Fe+2) transport out via proton antiport (periplasm)
   Fe2+ [cytosol] + H+ [periplasm] => H+ [cytosol] + Fe2+ [periplasm]
   Genes: WP_070401800.1

28. Iron (II) transport in via proton symport (periplasm)
   Fe2+ [periplasm] + H+ [periplasm] => Fe2+ [cytosol] + H+ [cytosol]
   Genes: WP_070402899.1

29. Ferroxidase, EC 1.16.3.1
   4 Fe2+ + 4 H+ + O2 => 4 Fe3+ + 2 H2O  (periplasm)
   Genes: WP_070401848.1

30. Nickle (Ni+2) transport out via proton antiport (periplasm)
   Nickel [cytosol] + H+ [periplasm] => H+ [cytosol] + Nickel [periplasm]
   Genes: WP_070401800.1 or WP_070401801.1

31. Nickel (+2) transport in via permease (no H+)
   Nickel [periplasm] => Nickel [cytosol]
   Genes: WP_070403486.1

Subsystem: Inorganic Ion Transport and Metabolism